One subsystem of 9544 (GEMsforTrophicLevels), a genome-scale metabolic model of Macaca mulatta: 59 reactions and 12 genes.

1. Medium-Chain Acyl Coenzyme A Dehydrogenase, EC 1.3.8.7, 1.3.8.8, 1.3.8.9, 1.3.99.-
   docosanoyl-CoA + FAD -> (2E)-docosenoyl-CoA + FADH2  (mitochondria)
   Genes: ACAD9 or ACADM or ACADVL

2. Enoyl Coenzyme A Hydratase, EC 4.2.1.17
   (2E)-docosenoyl-CoA + H2O -> 3-hydroxydocosanoyl-CoA  (mitochondria)
   Genes: HADHA and ECHS1 and EHHADH

3. 3-Hydroxyacyl Coenzyme A Dehydrogenase, EC 1.1.1.35, 1.1.1.211
   3-hydroxydocosanoyl-CoA + NAD+ -> 3-oxodocosanoyl-CoA + H+ + NADH  (mitochondria)
   Genes: HADHA and HSD17B10 and HADH

4. Acetyl Coenzyme A C-Acyltransferase, EC 2.3.1.16, 1.1.1.211
   3-oxodocosanoyl-CoA + CoA -> acetyl-CoA + eicosanoyl-CoA  (mitochondria)
   Genes: ACAA2 and HADHA and HADHB

5. Medium-Chain Acyl Coenzyme A Dehydrogenase, EC 1.3.8.7, 1.3.8.8, 1.3.8.9, 1.3.99.-
   eicosanoyl-CoA + FAD -> (2E)-eicosenoyl-CoA + FADH2  (mitochondria)
   Genes: ACAD9 or ACADM or ACADVL

6. Enoyl Coenzyme A Hydratase, EC 4.2.1.17
   (2E)-eicosenoyl-CoA + H2O -> 3-hydroxyeicosanoyl-CoA  (mitochondria)
   Genes: HADHA and ECHS1 and EHHADH

7. 3-Hydroxyacyl Coenzyme A Dehydrogenase, EC 1.1.1.35, 1.1.1.211
   3-hydroxyeicosanoyl-CoA + NAD+ -> 3-oxoeicosanoyl-CoA + H+ + NADH  (mitochondria)
   Genes: HADHA and HSD17B10 and HADH

8. Acetyl Coenzyme A C-Acyltransferase, EC 2.3.1.16, 1.1.1.211
   3-oxoeicosanoyl-CoA + CoA -> acetyl-CoA + stearoyl-CoA  (mitochondria)
   Genes: ACAA2 and HADHA and HADHB

9. Medium-Chain Acyl Coenzyme A Dehydrogenase, EC 1.3.8.7, 1.3.8.8, 1.3.8.9, 1.3.99.-
   FAD + stearoyl-CoA -> (2E)-octadecenoyl-CoA + FADH2  (mitochondria)
   Genes: ACAD9 or ACADM or ACADVL

10. Enoyl Coenzyme A Hydratase, EC 4.2.1.17
   (2E)-octadecenoyl-CoA + H2O -> 3-hydroxyoctadecanoyl-CoA  (mitochondria)
   Genes: HADHA and ECHS1 and EHHADH

11. 3-Hydroxyacyl Coenzyme A Dehydrogenase, EC 1.1.1.35, 1.1.1.211
   3-hydroxyoctadecanoyl-CoA + NAD+ -> 3-oxooctadecanoyl-CoA + H+ + NADH  (mitochondria)
   Genes: HADHA and HSD17B10 and HADH

12. HMR_3118, EC 2.3.1.16, 1.1.1.211
   3-oxooctadecanoyl-CoA + CoA -> acetyl-CoA + palmitoyl-CoA  (mitochondria)
   Genes: ACAA2 and HADHA and HADHB

13. HMR_3121, EC 1.3.8.7, 1.3.8.8, 1.3.8.9, 1.3.99.-
   FAD + palmitoyl-CoA -> (2E)-hexadecenoyl-CoA + FADH2  (mitochondria)
   Genes: ACAD9 or ACADM or ACADVL
   Evidence: PMID 13295225, 1540149

14. HMR_3122, EC 4.2.1.17
   (2E)-hexadecenoyl-CoA + H2O -> (S)-3-hydroxyhexadecanoyl-CoA  (mitochondria)
   Genes: HADHA and ECHS1 and EHHADH
   Evidence: PMID 8012501, 8188243, 1550553

15. HMR_3123, EC 1.1.1.35, 1.1.1.211
   (S)-3-hydroxyhexadecanoyl-CoA + NAD+ -> 3-oxopalmitoyl-CoA + H+ + NADH  (mitochondria)
   Genes: HADHA and HSD17B10 and HADH
   Evidence: PMID 10231530, 10329704, 1550553, 1651711, 7150615, 8188243, 8687463, 9553139

16. HMR_3125, EC 2.3.1.16, 1.1.1.211
   3-oxopalmitoyl-CoA + CoA -> acetyl-CoA + myristoyl-CoA  (mitochondria)
   Genes: ACAA2 and HADHA and HADHB
   Evidence: PMID 10706581, 1121274, 1679347, 3194209, 6378901, 8241273

17. Medium-Chain Acyl Coenzyme A Dehydrogenase, EC 1.3.8.7, 1.3.8.8, 1.3.8.9, 1.3.99.-
   FAD + myristoyl-CoA -> (2E)-tetradecenoyl-CoA + FADH2  (mitochondria)
   Genes: ACAD9 or ACADM or ACADVL
   Evidence: PMID 13295225, 1540149

18. HMR_3129, EC 4.2.1.17
   (2E)-tetradecenoyl-CoA + H2O -> (S)-3-hydroxytetradecanoyl-CoA  (mitochondria)
   Genes: HADHA and ECHS1 and EHHADH
   Evidence: PMID 8012501, 8188243, 1550553

19. HMR_3130, EC 1.1.1.35, 1.1.1.211
   (S)-3-hydroxytetradecanoyl-CoA + NAD+ -> 3-oxotetradecanoyl-CoA + H+ + NADH  (mitochondria)
   Genes: HADHA and HSD17B10 and HADH
   Evidence: PMID 10231530, 10329704, 1550553, 1651711, 7150615, 8188243, 8687463, 9553139

20. HMR_3132, EC 2.3.1.16, 1.1.1.211
   3-oxotetradecanoyl-CoA + CoA -> acetyl-CoA + lauroyl-CoA  (mitochondria)
   Genes: ACAA2 and HADHA and HADHB
   Evidence: PMID 1121274, 1679347, 3194209, 6378901, 8241273, 1550553

21. HMR_3135, EC 1.3.8.7, 1.3.8.8, 1.3.8.9, 1.3.99.-
   FAD + lauroyl-CoA -> (2E)-dodecenoyl-CoA + FADH2  (mitochondria)
   Genes: ACAD9 or ACADM or ACADVL
   Evidence: PMID 13295225, 1540149

22. HMR_3136, EC 4.2.1.17
   (2E)-dodecenoyl-CoA + H2O -> (S)-3-hydroxydodecanoyl-CoA  (mitochondria)
   Genes: HADHA and ECHS1 and EHHADH
   Evidence: PMID 8012501, 8188243, 13295248

23. HMR_3137, EC 1.1.1.35, 1.1.1.211
   (S)-3-hydroxydodecanoyl-CoA + NAD+ -> 3-oxododecanoyl-CoA + H+ + NADH  (mitochondria)
   Genes: HADHA and HSD17B10 and HADH
   Evidence: PMID 10231530, 10329704, 1550553, 1651711, 7150615, 8188243, 8687463, 9553139

24. HMR_3139, EC 2.3.1.16, 1.1.1.211
   3-oxododecanoyl-CoA + CoA -> acetyl-CoA + decanoyl-CoA  (mitochondria)
   Genes: ACAA2 and HADHA and HADHB
   Evidence: PMID 1121274, 1679347, 3194209, 6378901, 8241273, 1550553

25. HMR_3142, EC 1.3.8.7, 1.3.99.-
   decanoyl-CoA + FAD -> (2E)-decenoyl-CoA + FADH2  (mitochondria)
   Genes: ACAD9 or ACADM
   Evidence: PMID 13295225, 3597357

26. HMR_3143, EC 4.2.1.17
   (2E)-decenoyl-CoA + H2O -> (S)-hydroxydecanoyl-CoA  (mitochondria)
   Genes: HADHA and ECHS1 and EHHADH
   Evidence: PMID 8012501, 8188243, 13295248

27. HMR_3144, EC 1.1.1.35, 1.1.1.211
   (S)-hydroxydecanoyl-CoA + NAD+ -> 3-oxodecanoyl-CoA + H+ + NADH  (mitochondria)
   Genes: HADHA and HSD17B10 and HADH
   Evidence: PMID 10231530, 10329704, 1550553, 1651711, 7150615, 8188243, 8687463, 9553139

28. HMR_3146, EC 2.3.1.16, 1.1.1.211
   3-oxodecanoyl-CoA + CoA -> acetyl-CoA + octanoyl-CoA  (mitochondria)
   Genes: ACAA2 and HADHA and HADHB
   Evidence: PMID 1121274, 1679347, 3194209, 6378901, 8241273, 1550553

29. Medium-Chain Acyl Coenzyme A Dehydrogenase, EC 1.3.8.7, 1.3.99.-
   FAD + octanoyl-CoA -> (2E)-octenoyl-CoA + FADH2  (mitochondria)
   Genes: ACAD9 or ACADM
   Evidence: PMID 13295225, 3597357

30. HMR_3150, EC 4.2.1.17
   (2E)-octenoyl-CoA + H2O -> (S)-hydroxyoctanoyl-CoA  (mitochondria)
   Genes: HADHA and ECHS1 and EHHADH
   Evidence: PMID 8012501, 8188243, 13295248

31. HMR_3151, EC 1.1.1.35, 1.1.1.211
   (S)-hydroxyoctanoyl-CoA + NAD+ -> 3-oxooctanoyl-CoA + H+ + NADH  (mitochondria)
   Genes: HADHA and HSD17B10 and HADH
   Evidence: PMID 10231530, 10329704, 1550553, 1651711, 7150615, 8188243, 8687463, 9553139

32. HMR_3153, EC 2.3.1.16, 1.1.1.211
   3-oxooctanoyl-CoA + CoA -> acetyl-CoA + hexanoyl-CoA  (mitochondria)
   Genes: ACAA2 and HADHA and HADHB
   Evidence: PMID 1121274, 1679347, 3194209, 6378901, 8241273, 1550553

33. HMR_3156, EC 1.3.8.5
   FAD + hexanoyl-CoA -> (2E)-hexenoyl-CoA + FADH2  (mitochondria)
   Genes: ACADSB
   Evidence: PMID 13295225, 3597357

34. HMR_3157, EC 4.2.1.17
   (2E)-hexenoyl-CoA + H2O -> (S)-hydroxyhexanoyl-CoA  (mitochondria)
   Genes: HADHA and ECHS1 and EHHADH
   Evidence: PMID 8012501, 8188243

35. HMR_3158, EC 1.1.1.35, 1.1.1.211
   (S)-hydroxyhexanoyl-CoA + NAD+ -> 3-oxohexanoyl-CoA + H+ + NADH  (mitochondria)
   Genes: HADHA and HSD17B10 and HADH
   Evidence: PMID 10231530, 10329704, 1550553, 1651711, 7150615, 8188243, 8687463, 9553139

36. HMR_3160, EC 2.3.1.16, 1.1.1.211
   3-oxohexanoyl-CoA + CoA -> acetyl-CoA + butyryl-CoA  (mitochondria)
   Genes: ACAA2 and HADHA and HADHB
   Evidence: PMID 10806397, 1121274, 1679347, 1735445, 1979337, 2048733, 3194209, 6378901, 8241273, 1550553

37. Enoyl Coenzyme A Hydratase, EC 4.2.1.17, 1.1.1.35, 1.1.1.211, 1.3.8.7, 1.3.8.8, 1.3.8.9, 2.3.1.16
   (9E)-tetradecenoyl-CoA + 6 CoA + 5 FAD + 6 H2O + 6 NAD+ -> 7 acetyl-CoA + 5 FADH2 + 6 H+ + 6 NADH  (mitochondria)
   Genes: ACAA1 or ACAA2 or HADHA or HADHB or ACAD9 or ACADM or HSD17B10 or ACADVL or HADH or ECHS1

38. Enoyl Coenzyme A Hydratase, EC 4.2.1.17, 1.1.1.35, 1.1.1.211, 1.3.8.7, 1.3.8.8, 1.3.8.9, 2.3.1.16
   (13Z)-octadecenoyl-CoA + 8 CoA + 7 FAD + 8 H2O + 8 NAD+ -> 9 acetyl-CoA + 7 FADH2 + 8 H+ + 8 NADH  (mitochondria)
   Genes: ACAA1 or ACAA2 or HADHA or HADHB or ACAD9 or ACADM or HSD17B10 or ACADVL or HADH or ECHS1

39. Enoyl Coenzyme A Hydratase, EC 4.2.1.17, 1.1.1.35, 1.1.1.211, 1.3.8.7, 1.3.8.8, 1.3.8.9, 2.3.1.16
   (9E)-octadecenoyl-CoA + 8 CoA + 7 FAD + 8 H2O + 8 NAD+ -> 9 acetyl-CoA + 7 FADH2 + 8 H+ + 8 NADH  (mitochondria)
   Genes: ACAA1 or ACAA2 or HADHA or HADHB or ACAD9 or ACADM or HSD17B10 or ACADVL or HADH or ECHS1

40. Enoyl Coenzyme A Hydratase, EC 4.2.1.17, 1.1.1.35, 1.1.1.211, 1.3.8.7, 1.3.8.8, 1.3.8.9, 2.3.1.16
   (7Z)-octadecenoyl-CoA + 8 CoA + 7 FAD + 8 H2O + 8 NAD+ -> 9 acetyl-CoA + 7 FADH2 + 8 H+ + 8 NADH  (mitochondria)
   Genes: ACAA1 or ACAA2 or HADHA or HADHB or ACAD9 or ACADM or HSD17B10 or ACADVL or HADH or ECHS1

41. Enoyl Coenzyme A Hydratase, EC 4.2.1.17, 1.1.1.35, 1.1.1.211, 1.3.8.7, 1.3.8.8, 1.3.8.9, 2.3.1.16
   (6Z,9Z)-octadecadienoyl-CoA + 8 CoA + 6 FAD + 8 H2O + 8 NAD+ -> 9 acetyl-CoA + 6 FADH2 + 8 H+ + 8 NADH  (mitochondria)
   Genes: ACAA1 or ACAA2 or HADHA or HADHB or ACAD9 or ACADM or HSD17B10 or ACADVL or HADH or ECHS1

42. Enoyl Coenzyme A Hydratase, EC 4.2.1.17, 1.1.1.35, 1.1.1.211, 1.3.8.7, 1.3.8.8, 1.3.8.9, 2.3.1.16
   9-eicosenoyl-CoA + 9 CoA + 8 FAD + 9 H2O + 9 NAD+ -> 10 acetyl-CoA + 8 FADH2 + 9 H+ + 9 NADH  (mitochondria)
   Genes: ACAA1 or ACAA2 or HADHA or HADHB or ACAD9 or ACADM or HSD17B10 or ACADVL or HADH or ECHS1

43. Enoyl Coenzyme A Hydratase, EC 4.2.1.17, 1.1.1.35, 1.1.1.211, 1.3.8.7, 1.3.8.8, 1.3.8.9, 2.3.1.16
   (8Z,11Z)-eicosadienoyl-CoA + 9 CoA + 7 FAD + 9 H2O + 9 NAD+ -> 10 acetyl-CoA + 7 FADH2 + 9 H+ + 9 NADH  (mitochondria)
   Genes: ACAA1 or ACAA2 or HADHA or HADHB or ACAD9 or ACADM or HSD17B10 or ACADVL or HADH or ECHS1

44. Enoyl Coenzyme A Hydratase, EC 4.2.1.17, 1.1.1.35, 1.1.1.211, 1.3.8.7, 1.3.8.8, 1.3.8.9, 2.3.1.16
   (5Z,8Z,11Z)-eicosatrienoyl-CoA + 9 CoA + 6 FAD + 9 H2O + 9 NAD+ -> 10 acetyl-CoA + 6 FADH2 + 9 H+ + 9 NADH  (mitochondria)
   Genes: ACAA1 or ACAA2 or HADHA or HADHB or ACAD9 or ACADM or HSD17B10 or ACADVL or HADH or ECHS1

45. Enoyl Coenzyme A Hydratase, EC 4.2.1.17, 1.1.1.35, 1.1.1.211, 1.3.8.7, 1.3.8.8, 1.3.8.9, 2.3.1.16
   (11Z)-docosenoyl-CoA + 10 CoA + 9 FAD + 10 H2O + 10 NAD+ -> 11 acetyl-CoA + 9 FADH2 + 10 H+ + 10 NADH  (mitochondria)
   Genes: ACAA1 or ACAA2 or HADHA or HADHB or ACAD9 or ACADM or HSD17B10 or ACADVL or HADH or ECHS1

46. Enoyl Coenzyme A Hydratase, EC 4.2.1.17, 1.1.1.35, 1.1.1.211, 1.3.8.7, 1.3.8.8, 1.3.8.9, 2.3.1.16
   (7Z,10Z,13Z,16Z)-docosatetraenoyl-CoA + 10 CoA + 6 FAD + 10 H2O + 10 NAD+ -> 11 acetyl-CoA + 6 FADH2 + 10 H+ + 10 NADH  (mitochondria)
   Genes: ACAA1 or ACAA2 or HADHA or HADHB or ACAD9 or ACADM or HSD17B10 or ACADVL or HADH or ECHS1

47. Enoyl Coenzyme A Hydratase, EC 4.2.1.17, 1.1.1.35, 1.1.1.211, 1.3.8.7, 1.3.8.8, 1.3.8.9, 2.3.1.16
   (4Z,7Z,10Z,13Z,16Z)-docosapentaenoyl-CoA + 10 CoA + 5 FAD + 10 H2O + 10 NAD+ -> 11 acetyl-CoA + 5 FADH2 + 10 H+ + 10 NADH  (mitochondria)
   Genes: ACAA1 or ACAA2 or HADHA or HADHB or ACAD9 or ACADM or HSD17B10 or ACADVL or HADH or ECHS1

48. Enoyl Coenzyme A Hydratase, EC 4.2.1.17, 1.1.1.35, 1.1.1.211, 1.3.8.7, 1.3.8.8, 1.3.8.9, 2.3.1.16
   (11Z,14Z)-eicosadienoyl-CoA + 9 CoA + 7 FAD + 9 H2O + 9 NAD+ -> 10 acetyl-CoA + 7 FADH2 + 9 H+ + 9 NADH  (mitochondria)
   Genes: ACAA1 or ACAA2 or HADHA or HADHB or ACAD9 or ACADM or HSD17B10 or ACADVL or HADH or ECHS1

49. Enoyl Coenzyme A Hydratase, EC 4.2.1.17, 1.1.1.35, 1.1.1.211, 1.3.8.7, 1.3.8.8, 1.3.8.9, 2.3.1.16
   (13Z,16Z)-docosadienoyl-CoA + 10 CoA + 8 FAD + 10 H2O + 10 NAD+ -> 11 acetyl-CoA + 8 FADH2 + 10 H+ + 10 NADH  (mitochondria)
   Genes: ACAA1 or ACAA2 or HADHA or HADHB or ACAD9 or ACADM or HSD17B10 or ACADVL or HADH or ECHS1

50. Enoyl Coenzyme A Hydratase, EC 4.2.1.17, 1.1.1.35, 1.1.1.211, 1.3.8.7, 1.3.8.8, 1.3.8.9, 2.3.1.16
   10,13,16-docosatrienoyl-CoA + 10 CoA + 7 FAD + 10 H2O + 10 NAD+ -> 11 acetyl-CoA + 7 FADH2 + 10 H+ + 10 NADH  (mitochondria)
   Genes: ACAA1 or ACAA2 or HADHA or HADHB or ACAD9 or ACADM or HSD17B10 or ACADVL or HADH or ECHS1

51. Enoyl Coenzyme A Hydratase, EC 4.2.1.17, 1.1.1.35, 1.1.1.211, 1.3.8.7, 1.3.8.8, 1.3.8.9, 2.3.1.16
   8 CoA + 5 FAD + 8 H2O + linolenoyl-CoA + 8 NAD+ -> 9 acetyl-CoA + 5 FADH2 + 8 H+ + 8 NADH  (mitochondria)
   Genes: ACAA1 or ACAA2 or HADHA or HADHB or ACAD9 or ACADM or HSD17B10 or ACADVL or HADH or ECHS1

52. Enoyl Coenzyme A Hydratase, EC 4.2.1.17, 1.1.1.35, 1.1.1.211, 1.3.8.7, 1.3.8.8, 1.3.8.9, 2.3.1.16
   (6Z,9Z,12Z,15Z)-octadecatetraenoyl-CoA + 8 CoA + 4 FAD + 8 H2O + 8 NAD+ -> 9 acetyl-CoA + 4 FADH2 + 8 H+ + 8 NADH  (mitochondria)
   Genes: ACAA1 or ACAA2 or HADHA or HADHB or ACAD9 or ACADM or HSD17B10 or ACADVL or HADH or ECHS1

53. Enoyl Coenzyme A Hydratase, EC 4.2.1.17, 1.1.1.35, 1.1.1.211, 1.3.8.7, 1.3.8.8, 1.3.8.9, 2.3.1.16
   (8Z,11Z,14Z,17Z)-eicosatetraenoyl-CoA + 9 CoA + 5 FAD + 9 H2O + 9 NAD+ -> 10 acetyl-CoA + 5 FADH2 + 9 H+ + 9 NADH  (mitochondria)
   Genes: ACAA1 or ACAA2 or HADHA or HADHB or ACAD9 or ACADM or HSD17B10 or ACADVL or HADH or ECHS1

54. Enoyl Coenzyme A Hydratase, EC 4.2.1.17, 1.1.1.35, 1.1.1.211, 1.3.8.7, 1.3.8.8, 1.3.8.9, 2.3.1.16
   (5Z,8Z,11Z,14Z,17Z)-eicosapentaenoyl-CoA + 9 CoA + 4 FAD + 9 H2O + 9 NAD+ -> 10 acetyl-CoA + 4 FADH2 + 9 H+ + 9 NADH  (mitochondria)
   Genes: ACAA1 or ACAA2 or HADHA or HADHB or ACAD9 or ACADM or HSD17B10 or ACADVL or HADH or ECHS1

55. Enoyl Coenzyme A Hydratase, EC 4.2.1.17, 1.1.1.35, 1.1.1.211, 1.3.8.7, 1.3.8.8, 1.3.8.9, 2.3.1.16
   (7Z,10Z,13Z,16Z,19Z)-docosapentaenoyl-CoA + 10 CoA + 5 FAD + 10 H2O + 10 NAD+ -> 11 acetyl-CoA + 5 FADH2 + 10 H+ + 10 NADH  (mitochondria)
   Genes: ACAA1 or ACAA2 or HADHA or HADHB or ACAD9 or ACADM or HSD17B10 or ACADVL or HADH or ECHS1

56. HMR_3430, EC 4.2.1.17, 1.1.1.35, 1.1.1.211, 1.3.8.7, 1.3.8.8, 1.3.8.9, 2.3.1.16
   (4Z,7Z,10Z,13Z,16Z,19Z)-docosahexaenoyl-CoA + 10 CoA + 4 FAD + 10 H2O + 10 NAD+ -> 11 acetyl-CoA + 4 FADH2 + 10 H+ + 10 NADH  (mitochondria)
   Genes: ACAA1 or ACAA2 or HADHA or HADHB or ACAD9 or ACADM or HSD17B10 or ACADVL or HADH or ECHS1

57. Enoyl Coenzyme A Hydratase, EC 4.2.1.17, 1.1.1.35, 1.1.1.211, 1.3.8.7, 1.3.8.8, 1.3.8.9, 2.3.1.16
   (11Z,14Z,17Z)-eicosatrienoyl-CoA + 9 CoA + 6 FAD + 9 H2O + 9 NAD+ -> 10 acetyl-CoA + 6 FADH2 + 9 H+ + 9 NADH  (mitochondria)
   Genes: ACAA1 or ACAA2 or HADHA or HADHB or ACAD9 or ACADM or HSD17B10 or ACADVL or HADH or ECHS1

58. Enoyl Coenzyme A Hydratase, EC 4.2.1.17, 1.1.1.35, 1.1.1.211, 1.3.8.7, 1.3.8.8, 1.3.8.9, 2.3.1.16
   13,16,19-docosatrienoyl-CoA + 10 CoA + 7 FAD + 10 H2O + 10 NAD+ -> 11 acetyl-CoA + 7 FADH2 + 10 H+ + 10 NADH  (mitochondria)
   Genes: ACAA1 or ACAA2 or HADHA or HADHB or ACAD9 or ACADM or HSD17B10 or ACADVL or HADH or ECHS1

59. Enoyl Coenzyme A Hydratase, EC 4.2.1.17, 1.1.1.35, 1.1.1.211, 1.3.8.7, 1.3.8.8, 1.3.8.9, 2.3.1.16
   10,13,16,19-docosatetraenoyl-CoA + 10 CoA + 6 FAD + 10 H2O + 10 NAD+ -> 11 acetyl-CoA + 6 FADH2 + 10 H+ + 10 NADH  (mitochondria)
   Genes: ACAA1 or ACAA2 or HADHA or HADHB or ACAD9 or ACADM or HSD17B10 or ACADVL or HADH or ECHS1

Genes: ACAD9, ACADM, ACADVL, HADHA, ECHS1, EHHADH, HSD17B10, HADH, ACAA2, HADHB, ACADSB, ACAA1

Subsystem: Beta oxidation of even-chain fatty acids (mitochondrial)